Path2Models BMID000000142080: Carbon fixation pathways in prokaryotes
Organism: Borrelia crocidurae (strain Achema)
6 reactions and 5 genes.
The model assigns no subsystems; reactions are grouped by the KEGG pathway of their KEGG reaction, so a group may be only a fragment of its pathway. Arrows are two-way because the pipeline did not curate directions.

- CoA + acetoacetyl-CoA(4-) <-> 2 acetyl-CoA(4-) in the intracellular. Acetyl-CoA:acetyl-CoA C-acetyltransferase (EC 2.3.1.16, 2.3.1.9), encoded by Q7M_115. KEGG R00238.
- CoA + acetyl phosphate(2-) <-> acetyl-CoA(4-) + phosphate in the intracellular. acetyl-CoA:phosphate acetyltransferase (EC 2.3.1.8), encoded by Q7M_597. KEGG R00230.
- acetyl phosphate(2-) + ADP <-> acetate + ATP in the intracellular. ATP:acetate phosphotransferase (EC 2.7.2.1, 2.7.2.15), encoded by Q7M_630. KEGG R00315.
- (6R)-5,10-methylenetetrahydrofolate + NADP(+) <-> (6R)-5,10-methenyltetrahydrofolate + NADPH in the intracellular. 5,10-methylenetetrahydrofolate:NADP+ oxidoreductase (EC 1.5.1.5), encoded by Q7M_31. KEGG R01220.
- H2O + (6R)-5,10-methenyltetrahydrofolate <-> H(+) + 10-formyltetrahydrofolate(2-) in the intracellular. 5,10-Methenyltetrahydrofolate 5-hydrolase (decyclizing) (EC 3.5.4.9, 6.3.4.3), encoded by Q7M_31. KEGG R01655.
- H2O + pyruvate + ATP <-> 2 H(+) + AMP + phosphoenolpyruvate + phosphate in the intracellular. ATP:pyruvate,water phosphotransferase (EC 2.7.9.2), encoded by Q7M_357. KEGG R00199.

Genes: Q7M_115, Q7M_597, Q7M_630, Q7M_31, Q7M_357